Nitrogen metabolism in Anaeromassilibacillus sp. Marseille-P3876 (metagenomic species pangenome msp_0290)
Subsystem of Gut microbiome atlas model msp_0290, a genome-scale metabolic model of Anaeromassilibacillus sp. Marseille-P3876 (metagenomic species pangenome msp_0290). It holds 4 reactions.
The model file names no subsystems; reactions are grouped by the subsystem or pathway that their identifiers have in BiGG, VMH, KEGG or MetaCyc, so a group may be only a fragment of its pathway.

1. Ammonia:(acceptor) oxidoreductase, EC 1.7.1.10, 1.7.99.1
   NADH + 2 H+ + Hydroxylamine → H2O + NAD + NH3  (cytosol)

2. Nitrile aminohydrolase, EC 3.5.5.1, 3.5.5.2, 3.5.5.5, 3.5.5.7
   2 H2O + R-CN ⇌ NH3 + Carboxylic acid  (cytosol)

3. ATP:carbamate phosphotransferase, EC 2.7.2.2
   ADP + Carbamoylphosphate → ATP + H+ + Carbamate  (cytosol)

4. reduced ferredoxin:dinitrogen oxidoreductase (ATP-hydrolysing), EC 1.18.6.1
   16 H2O + 16 ATP + N2 + 8 Reducedferredoxin ⇌ 16 ADP + 16 Phosphate + 2 NH3 + 6 H+ + 8 Oxidizedferredoxin + H2  (cytosol)